Pathway: One carbon pool by folate - Gemmatirosa kalamazoonensis
KEGG pathway gba00670
Organism: Gemmatirosa kalamazoonensis (Prokaryotes > Bacteria > Gemmatimonadota > Gemmatirosa)
Derived from the reference map by orthology, which does not show that the pathway is active here.
Class: Metabolism > Metabolism of cofactors and vitamins

Cysteine biosynthesis, homocysteine + serine => cysteine (module M00338, complete in this genome)
1. L-Serine + L-Homocysteine => L-Cystathionine. L-Serine + L-Homocysteine <=> L-Cystathionine + H2O (R01290, EC 4.2.1.22). Catalysed by cystathionine beta-synthase: J421_0897.
2. L-Cystathionine => L-Cysteine. L-Cystathionine + H2O <=> L-Cysteine + Ammonia + 2-Oxobutanoate (R01001, EC 4.4.1.1). Catalysed by cystathionine gamma-lyase: J421_3896.

Methionine degradation (module M00035, partly present)
1. L-Methionine => S-Adenosyl-L-methionine. Orthophosphate + Diphosphate + S-Adenosyl-L-methionine <=> ATP + L-Methionine + H2O (R00177, EC 2.5.1.6). Catalysed by S-adenosylmethionine synthetase: J421_1598, J421_3128.
2. S-Adenosyl-L-methionine => S-Adenosyl-L-homocysteine. Reaction R04858. No gene is listed for this step.
3. S-Adenosyl-L-homocysteine => L-Homocysteine. S-Adenosyl-L-homocysteine + H2O <=> Adenosine + L-Homocysteine (R00192, EC 3.13.2.1). Catalysed by adenosylhomocysteinase: J421_2862.
4. L-Serine + L-Homocysteine => L-Cystathionine. Reaction R01290 (J421_0897), as in step 1 of module M00338.

C1-unit interconversion, prokaryotes (module M00140, partly present)
1. Tetrahydrofolate <=> 5,10-Methylenetetrahydrofolate. 5,10-Methylenetetrahydrofolate + Glycine + H2O <=> Tetrahydrofolate + L-Serine (R00945, EC 2.1.2.1). Catalysed by glycine hydroxymethyltransferase: J421_3005.
2. 5,10-Methylenetetrahydrofolate <=> 5,10-Methenyltetrahydrofolate. 5,10-Methylenetetrahydrofolate + NADP+ <=> 5,10-Methenyltetrahydrofolate + NADPH (R01220, EC 1.5.1.5). Catalysed by methylenetetrahydrofolate dehydrogenase (NADP+) / methenyltetrahydrofolate cyclohydrolase: J421_3440.
3. 5,10-Methenyltetrahydrofolate <=> 10-Formyltetrahydrofolate. 5,10-Methenyltetrahydrofolate + H2O <=> 10-Formyltetrahydrofolate + H+ (R01655, EC 3.5.4.9). Catalysed by methylenetetrahydrofolate dehydrogenase (NADP+) / methenyltetrahydrofolate cyclohydrolase: J421_3440.
4. 10-Formyltetrahydrofolate <=> Tetrahydrofolate. Reaction R00943. No gene is listed for this step.

Further reactions
  Betaine aldehyde => Betaine. Betaine aldehyde + NAD+ + H2O <=> Betaine + NADH + 2 H+ (R02565, EC 1.2.1.8). Catalysed by betaine-aldehyde dehydrogenase: J421_2194.
  Betaine aldehyde => Betaine. Betaine aldehyde + NADP+ + H2O <=> Betaine + NADPH + 2 H+ (R02566, EC 1.2.1.8). Catalysed by betaine-aldehyde dehydrogenase: J421_2194.
  5-Methyltetrahydrofolate <=> Tetrahydrofolate. 5-Methyltetrahydrofolate + L-Homocysteine <=> Tetrahydrofolate + L-Methionine (R00946, EC 2.1.1.13). Catalysed by 5-methyltetrahydrofolate--homocysteine methyltransferase: J421_2471, J421_5432; methionine synthase / methylenetetrahydrofolate reductase (NADH): J421_2469.
  Tetrahydrofolate <=> 5,10-Methylenetetrahydrofolate. [Protein]-S8-aminomethyldihydrolipoyllysine + Tetrahydrofolate <=> Dihydrolipoylprotein + 5,10-Methylenetetrahydrofolate + Ammonia (R04125, EC 2.1.2.10). Catalysed by glycine cleavage system T protein (aminomethyltransferase): J421_3957.
  5,10-Methylenetetrahydrofolate <=> Tetrahydrofolate. 5,10-Methylenetetrahydrofolate + dUMP + NADPH + H+ <=> Tetrahydrofolate + dTMP + NADP+ (R06613, EC 2.1.1.148). Catalysed by thymidylate synthase (FAD): J421_2361.
  5,10-Methylenetetrahydrofolate => 5-Methyltetrahydrofolate. 5-Methyltetrahydrofolate + NAD+ <=> 5,10-Methylenetetrahydrofolate + NADH + H+ (R07168, EC 1.5.1.54). Catalysed by methionine synthase / methylenetetrahydrofolate reductase (NADH): J421_2469.
  5,10-Methenyltetrahydrofolate => Folinic acid. Folinic acid <=> 5,10-Methenyltetrahydrofolate + H2O (R02300, EC 2.1.2.10). Catalysed by glycine cleavage system T protein (aminomethyltransferase): J421_3957.
  5,10-Methenyltetrahydrofolate <=> 5-Formiminotetrahydrofolate. 5-Formiminotetrahydrofolate + H+ <=> 5,10-Methenyltetrahydrofolate + Ammonia (R02302, EC 4.3.1.4). Catalysed by glutamate formiminotransferase / formiminotetrahydrofolate cyclodeaminase: J421_2797.
  5-Formiminotetrahydrofolate <=> Tetrahydrofolate. 5-Formiminotetrahydrofolate + L-Glutamate <=> Tetrahydrofolate + N-Formimino-L-glutamate (R02287, EC 2.1.2.5). Catalysed by glutamate formiminotransferase / formiminotetrahydrofolate cyclodeaminase: J421_2797.
  5,10-Methenyltetrahydrofolate => Tetrahydrofolate. 5'-Phosphoribosylglycinamide + 5,10-Methenyltetrahydrofolate + H2O <=> 5'-Phosphoribosyl-N-formylglycinamide + Tetrahydrofolate (R04326, EC 2.1.2.2). Catalysed by phosphoribosylglycinamide formyltransferase 1: J421_2990.
  Folinic acid => Tetrahydrofolate. Folinic acid + L-Glutamate <=> Tetrahydrofolate + N-Formyl-L-glutamate (R03189, EC 2.1.2.5). Catalysed by glutamate formiminotransferase / formiminotetrahydrofolate cyclodeaminase: J421_2797.
  10-Formyltetrahydrofolate <=> Tetrahydrofolate. 10-Formyltetrahydrofolate + 5'-Phosphoribosylglycinamide <=> Tetrahydrofolate + 5'-Phosphoribosyl-N-formylglycinamide (R04325, EC 2.1.2.2). Catalysed by phosphoribosylglycinamide formyltransferase 1: J421_2990.
  10-Formyltetrahydrofolate <=> Tetrahydrofolate. 10-Formyltetrahydrofolate + 1-(5'-Phosphoribosyl)-5-amino-4-imidazolecarboxamide <=> Tetrahydrofolate + 1-(5'-Phosphoribosyl)-5-formamido-4-imidazolecarboxamide (R04560, EC 2.1.2.3). Catalysed by phosphoribosylaminoimidazolecarboxamide formyltransferase / IMP cyclohydrolase: J421_2989.

Other genes on the map
  J421_2685: Glycine dehydrogenase [decarboxylating] [K00281; EC 1.4.4.2]
  J421_2383: dihydrolipoamide dehydrogenase [K00382; EC 1.8.1.4]
  J421_2662: dihydrolipoamide dehydrogenase [K00382; EC 1.8.1.4]
  J421_2686: Glycine cleavage system H protein [K02437]

Modules complete in this genome
  Cysteine biosynthesis, homocysteine + serine => cysteine (M00338)
  Glycine cleavage system (M00621)
